One subsystem of KBase model GCF_001189535.1, a genome-scale metabolic model of Arsenicicoccus sp. oral taxon 190: 6 reactions and 8 genes.
The model file names no subsystems; reactions are grouped by the subsystem or pathway that their identifiers have in BiGG, VMH, KEGG or MetaCyc, so a group may be only a fragment of its pathway.

- NADP + (S)-3-Hydroxybutyryl-CoA <-> NADPH + H+ + Acetoacetyl-CoA in the cytosol. (S)-3-Hydroxybutanoyl-CoA:NADP+ oxidoreductase (EC 1.1.1.157), encoded by ADJ73_RS03405 and ADJ73_RS15605.
- O2 + Catechol -> 2 H+ + cis,cis-Muconate in the cytosol. Catechol:oxygen 1,2-oxidoreductase(decyclizing) (EC 1.13.11.1), encoded by ADJ73_RS12480.
- O2 + Protocatechuate -> 2 H+ + 3-Carboxy-cis,cis-muconate in the cytosol. Protocatechuate:oxygen 3,4-oxidoreductase (decyclizing) (EC 1.13.11.3), encoded by ADJ73_RS05970 or ADJ73_RS05965.
- 4-Carboxymuconolactone <-> H+ + 3-Carboxy-cis,cis-muconate in the cytosol. 2-Carboxy-2,5-dihydro-5-oxofuran-2-acetate lyase (decyclizing) (EC 5.5.1.2), encoded by ADJ73_RS05975.
- H+ + 4-Carboxymuconolactone -> CO2 + 3-oxoadipate-enol-lactone in the cytosol. 4-Carboxymuconolactone carboxy-lyase (EC 4.1.1.44), encoded by ADJ73_RS05980.
- H2O + 3-oxoadipate-enol-lactone -> H+ + 3-Oxoadipate in the cytosol. 4-Carboxymethylbut-3-en-4-olide enol-lactonohydrolase (EC 3.1.1.24), encoded by ADJ73_RS01275 and ADJ73_RS05980.

Genes: ADJ73_RS03405, ADJ73_RS15605, ADJ73_RS12480, ADJ73_RS05970, ADJ73_RS05965, ADJ73_RS05980, ADJ73_RS05975, ADJ73_RS01275

Subsystem: Benzoate degradation